Glycosaminoglycan biosynthesis - chondroitin sulfate / dermatan sulfate in Xenopus laevis
Subsystem of Path2Models BMID000000140919, a genome-scale metabolic model of Xenopus laevis. It holds 3 reactions and 3 genes.
The model assigns no subsystems; reactions are grouped by the KEGG pathway of their KEGG reaction, so a group may be only a fragment of its pathway. Arrows are two-way because the pipeline did not curate directions.

- UDP + 3-beta-D-Glucuronosyl-3-beta-D-galactosyl-4-beta-D-galactosyl-O-beta-D-xylosylprotein <=> 3-beta-D-Galactosyl-4-beta-D-galactosyl-O-beta-D-xylosylprotein + UDP-alpha-D-glucuronate(3-) in the intracellular. UDPglucuronate:3-beta-D-galactosyl-4-beta-D-galactosyl-O-beta-D-xylosylprotein D-glucuronosyltransferase (EC 2.4.1.135), encoded by b3gat3.L. KEGG R04607, R05928.
- UDP + MNXM9277 <=> UDP-alpha-D-galactose + D-Xylosylprotein in the intracellular. MNXR59968_i (EC 2.4.1.133), encoded by b4galt7.S. KEGG R05926.
- H(+) + UDP + D-Xylosylprotein <=> UDP-alpha-D-xylose + Protein serine in the intracellular. MNXR59967_i (EC 2.4.2.26), encoded by xylt1.L. KEGG R05925.

Genes: b3gat3.L, xylt1.L, b4galt7.S